Organism: Pisum sativum
Source: MapMan bin assignment (PLAZA 5.0)

Genes assigned to this bin (1):
- Psat3g085920

MapMan bin: RNA processing > RNA modification > adenosine deamination > TAD2-TAD3 tRNA adenosine deaminase complex > component TAD2
Identifier: 16.5.1.2.1
Parent bin: RNA processing > RNA modification > adenosine deamination > TAD2-TAD3 tRNA adenosine deaminase complex
